MapMan bin: Vesicle trafficking > post-Golgi trafficking > vesicle tethering > RAB-GTPase membrane association > RAB-GTPase geranylgeranyltransferase (RGT) complex > accessory subunit
Species: Utricularia gibba
Database: MapMan bin assignment (PLAZA 5.0)
Identifier: 22.3.4.4.1.3
Parent bin: Vesicle trafficking > post-Golgi trafficking > vesicle tethering > RAB-GTPase membrane association > RAB-GTPase geranylgeranyltransferase (RGT) complex

Genes assigned to this bin (1):
- unitig_37.g12359
